L-methionine biosynthesis via de novo pathway in Sphingomonas naasensis

Class: Amino-acid biosynthesis. Proteins placed by automatic annotation (unreviewed entries).

Sub-pathway: L-homocysteine from O-succinyl-L-homoserine
Step 1 of 1. Genes: metZ (E5A74_20315, A0A4S1W3A8)
  O-succinyl-L-homoserine + hydrogen sulfide = L-homocysteine + succinate [RHEA:27826]

Sub-pathway: L-homoserine from L-aspartate
Step 1 of 3: aspartate kinase (EC 2.7.2.4). Genes: E5A74_12015 (A0A4S1WED2)
  L-aspartate + ATP = 4-phospho-L-aspartate + ADP [RHEA:23776]
Step 2 of 3: aspartate-semialdehyde dehydrogenase (EC 1.2.1.11). Genes: asd (E5A74_06965, A0A4S1WML6)
  L-aspartate 4-semialdehyde + phosphate + NADP(+) = 4-phospho-L-aspartate + NADPH + H(+) [RHEA:24284]

Sub-pathway: L-methionine from L-homocysteine (MetE route)
Step 1 of 1: 5-methyltetrahydropteroyltriglutamate--homocysteine S-methyltransferase (EC 2.1.1.14). Genes: metE (E5A74_07695, A0A4S1WMX8)
  5-methyltetrahydropteroyltri-L-glutamate + L-homocysteine = tetrahydropteroyltri-L-glutamate + L-methionine [RHEA:21196]

Sub-pathway: O-acetyl-L-homoserine from L-homoserine
Step 1 of 1: homoserine O-acetyltransferase (EC 2.3.1.31). Genes: metXA (E5A74_17620, A0A4S1W7K6)
  L-homoserine + acetyl-CoA = O-acetyl-L-homoserine + CoA [RHEA:13701]

Not placed at a step:
Other members. Genes: E5A74_11305 (A0A4V3QWG5)
